# Pinene, camphor and geraniol degradation - Thermoflexus hugenholtzii
KEGG pathway thug00907
Organism: Thermoflexus hugenholtzii (Prokaryotes > Bacteria > Chloroflexota > Thermoflexus)
The steps and any description are KEGG's general ones. This genome's genes are matched to them by orthology.
Only part of this genome's gene assignments is listed here.
Class: Metabolism > Metabolism of terpenoids and polyketides

[Reactions]
* 7-Methyl-3-oxo-6-octenoyl-CoA => 5-Methylhex-4-enoyl-CoA. 7-Methyl-3-oxo-6-octenoyl-CoA + CoA <=> 5-Methylhex-4-enoyl-CoA + Acetyl-CoA (R08091, EC 2.3.1.16). Catalysed by acetyl-CoA acyltransferase: KNN16_11380.
* 5-Methyl-3-oxo-4-hexenoyl-CoA => 3-Methylcrotonyl-CoA. 5-Methyl-3-oxo-4-hexenoyl-CoA + CoA <=> 3-Methylcrotonyl-CoA + Acetyl-CoA (R08095, EC 2.3.1.16). Catalysed by acetyl-CoA acyltransferase: KNN16_11380.
